Pathway: Nucleotide excision repair - Chroococcidiopsis thermalis
KEGG pathway cthe03420
Organism: Chroococcidiopsis thermalis (Prokaryotes > Bacteria > Cyanobacteriota > Chroococcidiopsis)
Derived from the reference map by orthology, which does not show that the pathway is active here.
Class: Genetic Information Processing > Replication and repair

Nucleotide excision repair (NER) is a mechanism to recognize and repair bulky DNA damage caused by compounds, environmental carcinogens, and exposure to UV-light. In humans hereditary defects in the NER pathway are linked to at least three diseases: xeroderma pigmentosum (XP), Cockayne syndrome (CS), and trichothiodystrophy (TTD). The repair of damaged DNA involves at least 30 polypeptides within two different sub-pathways of NER known as transcription-coupled repair (TCR-NER) and global genome repair (GGR-NER). TCR refers to the expedited repair of lesions located in the actively transcribed strand of genes by RNA polymerase II (RNAP II). In GGR-NER the first step of damage recognition involves XPC-hHR23B complex together with XPE complex (in prokaryotes, uvrAB complex). The following steps of GGR-NER and TCR-NER are similar.

Genes:
Chro_3003: transcription-repair coupling factor [K03723; EC 5.6.2.4]
Chro_5064: Excinuclease ABC subunit A [K03701]
Chro_1485: Excinuclease ABC subunit B [K03702]
Chro_5308: Excinuclease ABC subunit C [K03703]
Chro_5156: UvrD/REP helicase [K03657; EC 5.6.2.4]
Chro_5456: ATP-dependent DNA helicase PcrA [K03657; EC 5.6.2.4]
Chro_2810: DNA ligase, NAD-dependent [K01972; EC 6.5.1.2]
